Menaquinone biosynthesis in Lasius niger

Class: Quinol/quinone metabolism. Proteins placed by automatic annotation (unreviewed entries).

Other members. Genes: RF55_9022 (A0A0J7KLP9)
